# Sesquiterpenoid and triterpenoid biosynthesis - Bradyrhizobium arachidis
KEGG pathway barh00909
Organism: Bradyrhizobium arachidis (Prokaryotes > Bacteria > Alphaproteobacteria > Bradyrhizobium)
The steps and any description are KEGG's general ones. This genome's genes are matched to them by orthology.
Class: Metabolism > Metabolism of terpenoids and polyketides

[Reactions]
  Squalene <=> Diploptene (R07322, EC 5.4.99.17). Catalysed by squalene-hopene/tetraprenyl-beta-curcumene cyclase: shc (WN72_16450).
  Squalene => Diplopterol. Squalene + H2O <=> Diplopterol (R07323, EC 4.2.1.129). Catalysed by squalene-hopene/tetraprenyl-beta-curcumene cyclase: shc.
